N(7)-methylguanine-tRNA biosynthesis in Bullifex porci

Class: tRNA modification. Proteins placed by automatic annotation (unreviewed entries).

Member: tRNA (guanine(46)-N(7))-methyltransferase (EC 2.1.1.33). Genes: trmB (FYJ80_05960, A0A7X2TRU0)
  guanosine(46) in tRNA + S-adenosyl-L-methionine = N(7)-methylguanosine(46) in tRNA + S-adenosyl-L-homocysteine [RHEA:42708]
